A KEGG organism pathway
Organism: Enterococcus thailandicus (Prokaryotes > Bacteria > Bacilli > Enterococcus)
Genes are placed on KEGG's reference pathway by orthology. The organism may not use every step.

Genes
* CK496_06665: ABC transporter substrate-binding protein [K02424]
* CK496_04240: RNA polymerase sigma factor RpoD [K03086]
* rpoN (CK496_02870): RNA polymerase sigma-54 factor [K03092]

This pathway is Flagellar assembly - Enterococcus thailandicus.
KEGG pathway eth02040
Class: Cellular Processes > Cell motility
